Path2Models BMID000000140496: Primary bile acid biosynthesis
Organism: Ciona intestinalis
12 reactions and 5 genes.
The model assigns no subsystems; reactions are grouped by the KEGG pathway of their KEGG reaction, so a group may be only a fragment of its pathway. Arrows are two-way because the pipeline did not curate directions.

- H(+) + NADH(2-) + 3alpha,7alpha,12alpha-trihydroxy-24-oxo-5beta-cholestan-26-oyl-CoA(4-) <-> (24R,25R)-3alpha,7alpha,12alpha,24-tetrahydroxy-5beta-cholestan-26-oyl-CoA + NAD(+) in the intracellular. 3alpha,7alpha,12alpha,24-tetrahydroxy-5beta-cholestanoyl-CoA:NAD+ oxidoreductase (EC 1.1.1.35), encoded by 100187421. KEGG R04812.
- H2O + (24E)-3alpha,7alpha,12alpha-trihydroxy-5beta-cholest-24-en-26-oyl-CoA <-> (24R,25R)-3alpha,7alpha,12alpha,24-tetrahydroxy-5beta-cholestan-26-oyl-CoA in the intracellular. (24R,25R)-3alpha,7alpha,12alpha,24-tetrahydroxy-5beta-cholestanoyl-CoA hydro-lyase (EC 4.2.1.107), encoded by 100187421. KEGG R04813.
- H(+) + NADH(2-) + 3α,7α-dihydroxy-24-oxo-5β-cholestanoyl CoA <-> (24R,25R)-3α,7α,24-trihydroxy-5β-cholestanoyl CoA + NAD(+) in the intracellular. 3alpha,7alpha,24-trihydroxy-5beta-cholestanoyl-CoA:NAD+ oxidoreductase (EC 1.1.1.35), encoded by 100187421. KEGG R04810.
- H2O + (24E)-3α,7α-dihydroxy-5β-cholest-24-enoyl-CoA <-> (24R,25R)-3α,7α,24-trihydroxy-5β-cholestanoyl CoA in the intracellular. 3alpha,7alpha,24-trihydroxy-5beta-cholestanoyl-CoA hydro-lyase [3alpha,7alpha-dihydroxy-5beta-cholest-24-enoyl-CoA-forming] (EC 4.2.1.107), encoded by 100187421. KEGG R04809.
- H(+) + CoA + glycocholate <-> glycine + choloyl-CoA in the intracellular. Choloyl-CoA:glycine N-choloyltransferase (EC 2.3.1.65), encoded by LOC100175018. KEGG R03718.
- taurine + choloyl-CoA <-> CoA + Taurocholate in the intracellular. Choloyl-CoA:glycine N-choloyltransferase (EC 2.3.1.65), encoded by LOC100175018. KEGG R03720.
- CoA + 3alpha,7alpha,12alpha-trihydroxy-24-oxo-5beta-cholestan-26-oyl-CoA(4-) <-> choloyl-CoA + propionyl-CoA(4-) in the intracellular. 3alpha,7alpha,12alpha-trihydroxy-5beta-cholanoyl-CoA:propanoyl-CoA C-acyltransferase (EC 2.3.1.154, 2.3.1.16, 2.3.1.176), encoded by 100180802. KEGG R03719.
- CoA + 3α,7α-dihydroxy-24-oxo-5β-cholestanoyl CoA <-> chenodeoxycholoyl-CoA + propionyl-CoA(4-) in the intracellular. Propanoyl-CoA:acetyl-CoA C-acyltransferase (EC 2.3.1.154, 2.3.1.176), encoded by 100180802. KEGG R04811.
- (25R)-3alpha,7alpha-dihydroxy-5beta-cholestan-26-oyl-CoA(4-) <-> (25S)-3α,7α-dihydroxy-5β-cholestanoyl-CoA in the intracellular. 3alpha,7alpha-dihydroxy-5beta-cholestanoyl-CoA 25-epimerase (EC 5.1.99.4), encoded by LOC100182682. KEGG R08739.
- AH2 + (24E)-3α,7α-dihydroxy-5β-cholest-24-enoyl-CoA <-> (25S)-3α,7α-dihydroxy-5β-cholestanoyl-CoA + an oxidized electron acceptor in the intracellular. (25S)-3alpha,7alpha-dihydroxy-5beta-cholestanoyl-CoA:acceptor 24,25-oxidoreductase (EC 1.17.99.3), encoded by LOC100186223. KEGG R08740.
- AH2 + (24E)-3alpha,7alpha,12alpha-trihydroxy-5beta-cholest-24-en-26-oyl-CoA <-> (25S)-3α,7α,12α-trihydroxy-5β-cholestanoyl-CoA + an oxidized electron acceptor in the intracellular. (25S)-3alpha,7alpha,12alpha-trihydroxy-5beta-cholestan-26-oyl-CoA:acceptor 24,25-oxidoreductase (EC 1.17.99.-, 1.17.99.3), encoded by LOC100186223. KEGG R08735.
- (25R)-3alpha,7alpha,12alpha-trihydroxy-5beta-cholestan-26-oyl-CoA(4-) <-> (25S)-3α,7α,12α-trihydroxy-5β-cholestanoyl-CoA in the intracellular. 3alpha,7alpha,12alpha-trihydroxy-5beta-cholestan-26-oyl-CoA 25-epimerase (EC 5.1.99.4), encoded by LOC100182682. KEGG R08734.